A KEGG organism pathway
Organism: Capsella rubella (pink shepherd's-purse) (Eukaryotes > Plants > Eudicots > Mustard family)
Projected from a reference pathway through KEGG orthologs, so not all of it need apply to this organism.

Reaction sequence 1:
(1) 1D-myo-Inositol 1,3,4-trisphosphate => 1D-myo-Inositol 1,3,4,6-tetrakisphosphate. ATP + 1D-myo-Inositol 1,3,4-trisphosphate <=> ADP + 1D-myo-Inositol 1,3,4,6-tetrakisphosphate (R03429, EC 2.7.1.159). Catalysed by inositol-1,3,4-trisphosphate 5/6-kinase / inositol-tetrakisphosphate 1-kinase: 17877434, 17882423, 17884037; inositol-1,3,4-trisphosphate 5/6-kinase: 17890031.
(2) 1D-myo-Inositol 1,3,4,6-tetrakisphosphate => 1D-myo-Inositol 1,3,4,5,6-pentakisphosphate. ATP + 1D-myo-Inositol 1,3,4,6-tetrakisphosphate <=> ADP + 1D-myo-Inositol 1,3,4,5,6-pentakisphosphate (R03478, EC 2.7.1.140). Catalysed by inositol-polyphosphate multikinase: 17875696, 17884204.
(3) 1D-myo-Inositol 1,3,4,5,6-pentakisphosphate => Phytic acid. Phytic acid + ADP <=> 1D-myo-Inositol 1,3,4,5,6-pentakisphosphate + ATP (R05202, EC 2.7.1.158). Catalysed by inositol-pentakisphosphate 2-kinase: 17876676, 17896255, 17896736.

Reaction sequence 2 (genes listed for only part of it):
(1) 1-Phosphatidyl-D-myo-inositol => 1-Phosphatidyl-1D-myo-inositol 4-phosphate. ATP + 1-Phosphatidyl-D-myo-inositol <=> ADP + 1-Phosphatidyl-1D-myo-inositol 4-phosphate (R03361, EC 2.7.1.67). Catalysed by phosphatidylinositol 4-kinase A: 17898766, 17899870; phosphatidylinositol 4-kinase B: 17876005, 17884230.
(2) 1-Phosphatidyl-1D-myo-inositol 4-phosphate => 1-Phosphatidyl-D-myo-inositol 4,5-bisphosphate. ATP + 1-Phosphatidyl-1D-myo-inositol 4-phosphate <=> ADP + 1-Phosphatidyl-D-myo-inositol 4,5-bisphosphate (R03469, EC 2.7.1.68). Catalysed by 1-phosphatidylinositol-4-phosphate 5-kinase: 17883313, 17886626, 17888723, 17889947, 17892458, 17893473, 17894105, 17895859, 17897100, 17898242, 17900441.
(3) 1-Phosphatidyl-D-myo-inositol 4,5-bisphosphate => D-myo-Inositol 1,4,5-trisphosphate. 1-Phosphatidyl-D-myo-inositol 4,5-bisphosphate + H2O <=> D-myo-Inositol 1,4,5-trisphosphate + 1,2-Diacyl-sn-glycerol (R03435, EC 3.1.4.11). Catalysed by phosphatidylinositol phospholipase C, delta: 17874958, 17876826, 17876894, 17877524, 17886993, 17889381, 17893966.
(4) D-myo-Inositol 1,4,5-trisphosphate => 1D-myo-Inositol 1,3,4,5-tetrakisphosphate. Reaction R03433. No gene is listed for this step.

Further reactions:
  1D-myo-Inositol 1,3,4,5-tetrakisphosphate => 1D-myo-Inositol 1,3,4-trisphosphate. 1D-myo-Inositol 1,3,4,5-tetrakisphosphate + H2O <=> 1D-myo-Inositol 1,3,4-trisphosphate + Orthophosphate (R03430, EC 3.1.3.56). Catalysed by type I inositol polyphosphate 5-phosphatase IP5P1/2: 17879095, 17896933.
  1D-myo-Inositol 1,3,4-trisphosphate => D-myo-Inositol 3,4-bisphosphate. 1D-myo-Inositol 1,3,4-trisphosphate + H2O <=> D-myo-Inositol 3,4-bisphosphate + Orthophosphate (R03427, EC 3.1.3.57). Catalysed by 3'(2'), 5'-bisphosphate nucleotidase / inositol polyphosphate 1-phosphatase: 17874672, 17876775, 17876793, 17881495.
  1D-myo-Inositol 3-phosphate => myo-Inositol. 1D-myo-Inositol 3-phosphate + H2O <=> myo-Inositol + Orthophosphate (R01187, EC 3.1.3.25). Catalysed by myo-inositol-1(or 4)-monophosphatase: 17899328; inositol-phosphate phosphatase / L-galactose 1-phosphate phosphatase: 17892437; inositol-phosphate phosphatase / L-galactose 1-phosphate phosphatase / histidinol-phosphatase: 17879544.
  1-Phosphatidyl-D-myo-inositol => Inositol 1-phosphate. 1-Phosphatidyl-D-myo-inositol + H2O <=> Inositol 1-phosphate + 1,2-Diacyl-sn-glycerol (R03332, EC 3.1.4.11, 3.1.4.3). Catalysed by phospholipase C: 17884902, 17888378, 17893062, 17893396, 17899115; phosphatidylinositol phospholipase C, delta: 17874958, 17876826, 17876894, 17877524, 17886993, 17889381, 17893966.
  Inositol 1-phosphate => myo-Inositol. Inositol 1-phosphate + H2O <=> myo-Inositol + Orthophosphate (R01185, EC 3.1.3.25). Catalysed by myo-inositol-1(or 4)-monophosphatase: 17899328; inositol-phosphate phosphatase / L-galactose 1-phosphate phosphatase: 17892437; inositol-phosphate phosphatase / L-galactose 1-phosphate phosphatase / histidinol-phosphatase: 17879544.
  3-Oxopropanoate => Acetyl-CoA. 3-Oxopropanoate + CoA + NAD+ <=> Acetyl-CoA + CO2 + NADH + H+ (R00705, EC 1.2.1.18, 1.2.1.27). Catalysed by malonate-semialdehyde dehydrogenase (acetylating) / methylmalonate-semialdehyde dehydrogenase: 17891635.
  3-Oxopropanoate => Acetyl-CoA. 3-Oxopropanoate + CoA + NADP+ <=> Acetyl-CoA + CO2 + NADPH + H+ (R00706, EC 1.2.1.18). Catalysed by malonate-semialdehyde dehydrogenase (acetylating) / methylmalonate-semialdehyde dehydrogenase: 17891635.
  Glycerone phosphate => D-Glyceraldehyde 3-phosphate. D-Glyceraldehyde 3-phosphate <=> Glycerone phosphate (R01015, EC 5.3.1.1). Catalysed by triosephosphate isomerase (TIM): 17885978, 17887816.
  myo-Inositol => D-Glucuronate. myo-Inositol + Oxygen <=> D-Glucuronate + H2O (R01184, EC 1.13.99.1). Catalysed by inositol oxygenase: 17875741, 17877793, 17880809, 17893808, 17898571.
  myo-Inositol => 1-Phosphatidyl-D-myo-inositol. CDP-diacylglycerol + myo-Inositol <=> CMP + 1-Phosphatidyl-D-myo-inositol (R01802, EC 2.7.8.11). Catalysed by CDP-diacylglycerol--inositol 3-phosphatidyltransferase: 17878351, 17895558.
  1-Phosphatidyl-D-myo-inositol => 1-Phosphatidyl-1D-myo-inositol 3-phosphate. ATP + 1-Phosphatidyl-D-myo-inositol <=> ADP + 1-Phosphatidyl-1D-myo-inositol 3-phosphate (R03362, EC 2.7.1.137). Catalysed by phosphatidylinositol 3-kinase: 17894041.
  1-Phosphatidyl-1D-myo-inositol 3-phosphate => 1-Phosphatidyl-D-myo-inositol. 1-Phosphatidyl-1D-myo-inositol 3-phosphate + H2O <=> 1-Phosphatidyl-D-myo-inositol + Orthophosphate (R03363, EC 3.1.3.67). Catalysed by phosphatidylinositol-3,4,5-trisphosphate 3-phosphatase and dual-specificity protein phosphatase PTEN: 17879012, 17887410, 17892062.
  Phosphatidylinositol-3,4,5-trisphosphate => 1-Phosphatidyl-D-myo-inositol 4,5-bisphosphate. Phosphatidylinositol-3,4,5-trisphosphate + H2O <=> 1-Phosphatidyl-D-myo-inositol 4,5-bisphosphate + Orthophosphate (R04513, EC 3.1.3.67). Catalysed by phosphatidylinositol-3,4,5-trisphosphate 3-phosphatase and dual-specificity protein phosphatase PTEN: 17879012, 17887410, 17892062.
  1-Phosphatidyl-1D-myo-inositol 3-phosphate => 1-Phosphatidyl-1D-myo-inositol 3,5-bisphosphate. ATP + 1-Phosphatidyl-1D-myo-inositol 3-phosphate <=> ADP + 1-Phosphatidyl-1D-myo-inositol 3,5-bisphosphate (R05802, EC 2.7.1.150). Catalysed by 1-phosphatidylinositol-3-phosphate 5-kinase: 17880431, 17891158, 17896553, 17899979.
  1-Phosphatidyl-1D-myo-inositol 3,5-bisphosphate => 1-Phosphatidyl-1D-myo-inositol 5-phosphate. 1-Phosphatidyl-1D-myo-inositol 3,5-bisphosphate + H2O <=> 1-Phosphatidyl-1D-myo-inositol 5-phosphate + Orthophosphate (R10928, EC 3.1.3.95). Catalysed by myotubularin-related protein 1/2: 17883414, 17891209.
  1-Phosphatidyl-1D-myo-inositol 3,5-bisphosphate => 1-Phosphatidyl-1D-myo-inositol 3-phosphate. 1-Phosphatidyl-1D-myo-inositol 3,5-bisphosphate + H2O <=> 1-Phosphatidyl-1D-myo-inositol 3-phosphate + Orthophosphate (R12124, EC 3.1.3.-). Catalysed by phosphatidylinositol 3,5-bisphosphate 5-phosphatase: 17884373, 17887192, 17891620, 17897954, 17899898.
  1-Phosphatidyl-1D-myo-inositol 4-phosphate => 1-Phosphatidyl-D-myo-inositol. 1-Phosphatidyl-1D-myo-inositol 4-phosphate + H2O <=> 1-Phosphatidyl-D-myo-inositol + Orthophosphate (R11680, EC 3.1.3.-). Catalysed by phosphatidylinositol 4-phosphatase: 111831473, 17885763, 17885768.
  myo-Inositol => 1D-myo-Inositol 3-phosphate. ATP + myo-Inositol <=> ADP + 1D-myo-Inositol 3-phosphate (R07279, EC 2.7.1.64). Catalysed by 1D-myo-inositol 3-kinase: 17875027.
  D-myo-Inositol 1,4,5-trisphosphate => 1D-myo-Inositol 1,4-bisphosphate. D-myo-Inositol 1,4,5-trisphosphate + H2O <=> 1D-myo-Inositol 1,4-bisphosphate + Orthophosphate (R03394, EC 3.1.3.56). Catalysed by type I inositol polyphosphate 5-phosphatase IP5P1/2: 17879095, 17896933.
  1D-myo-Inositol 1,4-bisphosphate => myo-Inositol 4-phosphate. 1D-myo-Inositol 1,4-bisphosphate + H2O <=> myo-Inositol 4-phosphate + Orthophosphate (R03393, EC 3.1.3.57). Catalysed by 3'(2'), 5'-bisphosphate nucleotidase / inositol polyphosphate 1-phosphatase: 17874672, 17876775, 17876793, 17881495.
  myo-Inositol 4-phosphate => myo-Inositol. myo-Inositol 4-phosphate + H2O <=> myo-Inositol + Orthophosphate (R01186, EC 3.1.3.25). Catalysed by myo-inositol-1(or 4)-monophosphatase: 17899328; inositol-phosphate phosphatase / L-galactose 1-phosphate phosphatase: 17892437; inositol-phosphate phosphatase / L-galactose 1-phosphate phosphatase / histidinol-phosphatase: 17879544.
  D-myo-Inositol 1,4,5-trisphosphate => 1D-myo-Inositol 1,4,5,6-tetrakisphosphate. ATP + D-myo-Inositol 1,4,5-trisphosphate <=> ADP + 1D-myo-Inositol 1,4,5,6-tetrakisphosphate (R05800, EC 2.7.1.151). Catalysed by inositol-polyphosphate multikinase: 17875696, 17884204.
  1D-myo-Inositol 1,4,5,6-tetrakisphosphate => 1D-myo-Inositol 1,3,4,5,6-pentakisphosphate. ATP + 1D-myo-Inositol 1,4,5,6-tetrakisphosphate <=> ADP + 1D-myo-Inositol 1,3,4,5,6-pentakisphosphate (R05801, EC 2.7.1.151). Catalysed by inositol-polyphosphate multikinase: 17875696, 17884204.
  1D-myo-Inositol 1,3,4,5-tetrakisphosphate => D-myo-Inositol 1,4,5-trisphosphate. 1D-myo-Inositol 1,3,4,5-tetrakisphosphate + H2O <=> D-myo-Inositol 1,4,5-trisphosphate + Orthophosphate (R03434, EC 3.1.3.62). Catalysed by multiple inositol-polyphosphate phosphatase / 2,3-bisphosphoglycerate 3-phosphatase: 17896695.
  1D-myo-Inositol 1,3,4-trisphosphate => 1D-myo-Inositol 1,3,4,5-tetrakisphosphate. ATP + 1D-myo-Inositol 1,3,4-trisphosphate <=> ADP + 1D-myo-Inositol 1,3,4,5-tetrakisphosphate (R03428, EC 2.7.1.159). Catalysed by inositol-1,3,4-trisphosphate 5/6-kinase / inositol-tetrakisphosphate 1-kinase: 17877434, 17882423, 17884037; inositol-1,3,4-trisphosphate 5/6-kinase: 17890031.
  Phytic acid => 1-Diphosinositol pentakisphosphate. ATP + Phytic acid <=> ADP + 1-Diphosinositol pentakisphosphate (R05799, EC 2.7.4.24). Catalysed by inositol-hexakisphosphate/diphosphoinositol-pentakisphosphate 1-kinase: 17883966, 17892518.
  5-PP-InsP5 => 1D-myo-Inositol 1,5-bis(diphosphate) 2,3,4,6-tetrakisphosphate. ATP + 5-PP-InsP5 <=> ADP + 1D-myo-Inositol 1,5-bis(diphosphate) 2,3,4,6-tetrakisphosphate (R08964, EC 2.7.4.24). Catalysed by inositol-hexakisphosphate/diphosphoinositol-pentakisphosphate 1-kinase: 17883966, 17892518.
  1D-myo-Inositol 3,4,5,6-tetrakisphosphate <=> 1D-myo-Inositol 1,3,4,5,6-pentakisphosphate. ATP + 1D-myo-Inositol 3,4,5,6-tetrakisphosphate <=> ADP + 1D-myo-Inositol 1,3,4,5,6-pentakisphosphate (R03479, EC 2.7.1.134). Catalysed by inositol-1,3,4-trisphosphate 5/6-kinase / inositol-tetrakisphosphate 1-kinase: 17877434, 17882423, 17884037.
  D-Glucose 6-phosphate <=> 1D-myo-Inositol 3-phosphate (R07324, EC 5.5.1.4). Catalysed by myo-inositol-1-phosphate synthase: 17880393, 17883616, 17887561.

Compounds on the reference map, across all species:
Acetyl-CoA; D-Glucose 6-phosphate; Glycerone phosphate; D-Glyceraldehyde 3-phosphate; myo-Inositol; D-Glucuronate; 3-Oxopropanoate; D-Tagaturonate; 1,2-Diacyl-sn-glycerol; 2,4,6/3,5-Pentahydroxycyclohexanone; Inositol 1-phosphate; 1-Phosphatidyl-D-myo-inositol; Phytic acid; 1D-myo-Inositol 1,4-bisphosphate; 1D-myo-Inositol 1,3,4-trisphosphate; D-myo-Inositol 1,4,5-trisphosphate; 1D-myo-Inositol 1,3,4,5-tetrakisphosphate; 1-Phosphatidyl-1D-myo-inositol 4-phosphate; 1D-myo-Inositol 1,3,4,5,6-pentakisphosphate; myo-Inositol 4-phosphate; D-Bornesitol; L-Bornesitol; 1D-myo-Inositol 3-phosphate; D-myo-Inositol 1,3-bisphosphate; D-myo-Inositol 3,4-bisphosphate; 3D-3,5/4-Trihydroxycyclohexane-1,2-dione; 1D-myo-Inositol 1,3,4,6-tetrakisphosphate; 1D-myo-Inositol 3,4,5,6-tetrakisphosphate; 1-Phosphatidyl-1D-myo-inositol 3-phosphate; D-myo-Inositol 1,2,4,5,6-pentakisphosphate; Inositol 1,2,3,5,6-pentakisphosphate; 1-Phosphatidyl-D-myo-inositol 4,5-bisphosphate; Phosphatidylinositol-3,4,5-trisphosphate; scyllo-Inositol; 2-Deoxy-5-keto-D-gluconic acid; 2-Deoxy-5-keto-D-gluconic acid 6-phosphate; 1-Diphosinositol pentakisphosphate; 5-PP-InsP5; 1-Phosphatidyl-1D-myo-inositol 3,4-bisphosphate; 1D-myo-Inositol 1,4,5,6-tetrakisphosphate; 1-Phosphatidyl-1D-myo-inositol 3,5-bisphosphate; 1-Phosphatidyl-1D-myo-inositol 5-phosphate; 5-Deoxy-D-glucuronate; CDP-1L-myo-inositol; Bis(1L-myo-inositol)-3,1'-phosphate 1-phosphate; 1D-chiro-Inositol; 1-Keto-D-chiro-inositol; 1D-myo-Inositol 1,5-bis(diphosphate) 2,3,4,6-tetrakisphosphate; 3-Dehydro-scyllo-inosose; 5-Dehydro-L-gluconate

The pathway described above: Inositol phosphate metabolism - Capsella rubella (pink shepherd's-purse)
KEGG pathway crb00562
Class: Metabolism > Carbohydrate metabolism

Modules complete in this genome:
  Inositol phosphate metabolism, Ins(1,3,4)P3 => phytate (M00132)
  UDP-GlcA biosynthesis, myo-inositol => GlcA => UDP-GlcA (M00994)

Related pathways:
  Glycolysis / Gluconeogenesis; Citrate cycle (TCA cycle); Pentose and glucuronate interconversions; Glycerophospholipid metabolism
